MapMan bin: RNA processing > RNA 3'-end processing > mRNA polyadenylation > Cleavage Factor II (CF-IIm) complex
Species: Populus trichocarpa
Database: MapMan bin assignment (PLAZA 5.0)
Identifier: 16.3.1.5
Parent bin: RNA processing > RNA 3'-end processing > mRNA polyadenylation
Child terms with annotated genes: RNA processing > RNA 3'-end processing > mRNA polyadenylation > Cleavage Factor II (CF-IIm) complex > component Clp1 (1); RNA processing > RNA 3'-end processing > mRNA polyadenylation > Cleavage Factor II (CF-IIm) complex > component Pcf11 (5)

RNA processing > RNA 3'-end processing > mRNA polyadenylation > Cleavage Factor II (CF-IIm) complex > component Clp1 (1):
LOC7495951

RNA processing > RNA 3'-end processing > mRNA polyadenylation > Cleavage Factor II (CF-IIm) complex > component Pcf11 (5):
LOC18100065, LOC18106822, LOC7479082, LOC7485427, LOC7491724
